2093857.46 (emmamglass/ProbioticsAndWomensHealth): genome-scale metabolic model of Dysosmobacter welbionis
File 2093857.46.sbml in the GitHub repository emmamglass/ProbioticsAndWomensHealth.

The model has 1009 reactions, 1079 metabolites and 930 genes. Metabolites by compartment: cytosol 1031, extracellular 48.
The model file names no subsystems; reactions are grouped by the subsystem or pathway that their identifiers have in BiGG, VMH, KEGG or MetaCyc, so a group may be only a fragment of its pathway.

Subsystems (reactions, genes):
- Reactions with no subsystem: 82, 131
- Purine metabolism: 79, 110
- Pyrimidine metabolism: 70, 68
- Exchange and demand reactions: 49, 0
- Fatty acid biosynthesis: 43, 18
- Transport: 42, 0
- Cysteine and methionine metabolism: 24, 47
- Arginine and proline metabolism: 24, 34
- Glycolysis / Gluconeogenesis: 24, 47
- Glycine, serine and threonine metabolism: 23, 36
- Nicotinate and nicotinamide metabolism: 20, 26
- Phenylalanine, tyrosine and tryptophan biosynthesis: 18, 18
- Alanine, aspartate and glutamate metabolism: 18, 36
- Valine, leucine and isoleucine biosynthesis: 16, 13
- Pentose phosphate pathway: 15, 24
- Lysine biosynthesis: 14, 23
- Glycerophospholipid metabolism: 14, 19
- Amino sugar and nucleotide sugar metabolism: 14, 21
- Terpenoid backbone biosynthesis: 12, 13
- Pantothenate and CoA biosynthesis: 12, 14
- Valine, leucine and isoleucine degradation: 12, 6
- Vitamin B6 metabolism: 12, 7
- Phenylalanine metabolism: 11, 35
- Ubiquinone and other terpenoid-quinone biosynthesis: 11, 22
- Pyruvate metabolism: 11, 17
- Riboflavin metabolism: 11, 15
- Glyoxylate and dicarboxylate metabolism: 10, 19
- Porphyrin and chlorophyll metabolism: 10, 16
- Drug metabolism - other enzymes: 10, 17
- Thiamine metabolism: 10, 10
- Histidine metabolism: 10, 11
- Fructose and mannose metabolism: 9, 18
- One carbon pool by folate: 9, 10
- Tryptophan metabolism: 8, 15
- Benzoate degradation: 8, 17
- Citrate cycle (TCA cycle): 8, 8
- Tyrosine metabolism: 8, 11
- Fatty Acid Degradation: 7, 13
- Selenocompound metabolism: 7, 23
- Pentose and glucuronate interconversions: 7, 11
- Fatty acid elongation: 7, 4
- Propanoate metabolism: 7, 10
- Glycerolipid metabolism: 7, 14
- Butanoate metabolism: 7, 11
- Aminobenzoate degradation: 6, 13
- Methane metabolism: 6, 9
- Starch and sucrose metabolism: 6, 11
- Nitrogen metabolism: 6, 13
- Glucosinolate biosynthesis: 6, 2
- Glutathione metabolism: 6, 7
- Folate biosynthesis: 6, 4
- Peptidoglycan biosynthesis: 6, 10
- Sulfur metabolism: 5, 11
- Lipopolysaccharide biosynthesis: 5, 6
- Primary bile acid biosynthesis: 5, 1
- Cyanoamino acid metabolism: 5, 3
- Limonene and pinene degradation: 4, 5
- Inositol phosphate metabolism: 4, 11
- Streptomycin biosynthesis: 4, 10
- Styrene degradation: 3, 8
- Phosphonate and phosphinate metabolism: 3, 3
- beta-Alanine metabolism: 3, 4
- D-Glutamine and D-glutamate metabolism: 3, 4
- Monoterpenoid biosynthesis: 3, 1
- fatty acid beta-oxidation II (peroxisome): 3, 5
- Carbon fixation in photosynthetic organisms: 3, 6
- Biotin metabolism: 3, 3
- Galactose metabolism: 3, 3
- Drug metabolism - cytochrome P450: 3, 1
- Geraniol degradation: 2, 4
- Butirosin and neomycin biosynthesis: 2, 7
- D-Alanine metabolism: 2, 4
- Taurine and hypotaurine metabolism: 2, 2
- Chloroalkane and chloroalkene degradation: 2, 5
- Synthesis and degradation of ketone bodies: 2, 3
- molybdenum cofactor biosynthesis: 2, 6
- Lipoic acid metabolism: 2, 1
- Ascorbate and aldarate metabolism: 2, 3
- Atrazine degradation: 2, 2
- Sphingolipid metabolism: 2, 2
- Naphthalene degradation: 2, 2
- C5-Branched dibasic acid metabolism: 2, 2
- Arachidonic acid metabolism: 2, 1
- Aminoacyl-tRNA biosynthesis: 2, 1
- pyruvate fermentation to acetate and lactate I: 1, 10
- Caprolactam degradation: 1, 2
- unsaturated, even numbered fatty acid beta-oxidation: 1, 2
- acetyl-CoA fermentation to butanoate II: 1, 6
- S-methyl-5'-thioadenosine degradation III: 1, 1
- glycerol degradation V: 1, 6
- 4-hydroxyphenylacetate degradation: 1, 4
- base-degraded thiamine salvage: 1, 1
- Chlorocyclohexane and chlorobenzene degradation: 1, 3
- Penicillin and cephalosporin biosynthesis: 1, 1
- Biosynthesis of ansamycins: 1, 3
- Ether lipid metabolism: 1, 2
- fructoselysine and psicoselysine degradation: 1, 1
- Steroid hormone biosynthesis: 1, 1
- Polyketide sugar unit biosynthesis: 1, 1
- superpathway of seleno-compound metabolism: 1, 2
- superpathway of cytosolic glycolysis (plants), pyruvate dehydrogenase and TCA cycle: 1, 2
- Biosynthesis of vancomycin group antibiotics: 1, 1
- lactose degradation II: 1, 1
- Polycyclic aromatic hydrocarbon degradation: 1, 1
- Phenylpropanoid biosynthesis: 1, 2
- Metabolism of xenobiotics by cytochrome P450: 1, 1
- Retinol metabolism: 1, 1
- Carbon fixation pathways in prokaryotes: 1, 1
- Glycosphingolipid biosynthesis - ganglio series: 1, 1
- vancomycin resistance I: 1, 1
- cyanate degradation: 1, 1
- citrate lyase activation: 1, 1
- Lysine degradation: 1, 1
- Biosynthesis of unsaturated fatty acids: 1, 4
- enterobacterial common antigen biosynthesis: 1, 1
- L-proline biosynthesis II (from arginine): 1, 0
- iron reduction and absorption: 1, 0
- L-lysine biosynthesis I: 1, 0
- superpathway of phospholipid biosynthesis I (bacteria): 1, 0
- L-methionine biosynthesis IV (archaea): 1, 0
- nitrogen fixation I (ferredoxin): 1, 0
- 1,3-propanediol biosynthesis (engineered): 1, 0
- assimilatory sulfate reduction II: 1, 0

Biomass reaction Biomass Reaction: 0.4 Protein biosynthesis + 0.15 RNA transcription + 0.05 DNA replication + 0.05 Lipid + 0.2 Cofactor Pool + 20 H2O + 20 ATP => Biomass + 20 ADP + 20 Phosphate